Organism: Brassica rapa
Source: MapMan bin assignment (PLAZA 5.0)

Component eIF3a (4):
BraA02t07627Z, BraA03t12132Z, BraA03t14483Z, BraA09t38334Z

Component eIF3j (4):
BraA02t06402Z BraA04t16722Z BraA04t17161Z BraA07t30937Z

Component eIF3k (3):
BraA08t33722Z, BraA01t00476Z, BraA03t15230Z

Component eIF3l (1):
BraA06t26560Z

Component eIF3m (4):
BraA01t04626Z, BraA03t10044Z, BraA03t12453Z, BraA05t23153Z

Component eIF3b (2):
BraA09t41006Z, BraA04t17520Z

Component eIF3c (3):
BraA02t06327Z BraA09t40365Z BraA09t40550Z

Component eIF3d (2):
BraA06t27601Z, BraA09t37704Z

Component eIF3e (2):
BraA04t16043Z, BraA09t40471Z

Component eIF3f (2):
BraA03t11469Z, BraA05t19611Z

Component eIF3g (4):
BraA01t04188Z, BraA03t12866Z, BraA05t22590Z, BraA10t45074Z

Component eIF3h (3):
BraA09t41822Z, BraA08t35292Z, BraA06t23964Z

Component eIF3i (2):
BraA06t27039Z, BraA02t08550Z

MapMan bin: Protein biosynthesis > translation initiation > Pre-Initiation Complex (PIC) module > eIF3 mRNA-to-PIC binding complex
Identifier: 17.4.1.3
Parent bin: Protein biosynthesis > translation initiation > Pre-Initiation Complex (PIC) module
Child terms with annotated genes: Protein biosynthesis > translation initiation > Pre-Initiation Complex (PIC) module > eIF3 mRNA-to-PIC binding complex > component eIF3a (4); Protein biosynthesis > translation initiation > Pre-Initiation Complex (PIC) module > eIF3 mRNA-to-PIC binding complex > component eIF3j (4); Protein biosynthesis > translation initiation > Pre-Initiation Complex (PIC) module > eIF3 mRNA-to-PIC binding complex > component eIF3k (3); Protein biosynthesis > translation initiation > Pre-Initiation Complex (PIC) module > eIF3 mRNA-to-PIC binding complex > component eIF3l (1); Protein biosynthesis > translation initiation > Pre-Initiation Complex (PIC) module > eIF3 mRNA-to-PIC binding complex > component eIF3m (4); Protein biosynthesis > translation initiation > Pre-Initiation Complex (PIC) module > eIF3 mRNA-to-PIC binding complex > component eIF3b (2); Protein biosynthesis > translation initiation > Pre-Initiation Complex (PIC) module > eIF3 mRNA-to-PIC binding complex > component eIF3c (3); Protein biosynthesis > translation initiation > Pre-Initiation Complex (PIC) module > eIF3 mRNA-to-PIC binding complex > component eIF3d (2); Protein biosynthesis > translation initiation > Pre-Initiation Complex (PIC) module > eIF3 mRNA-to-PIC binding complex > component eIF3e (2); Protein biosynthesis > translation initiation > Pre-Initiation Complex (PIC) module > eIF3 mRNA-to-PIC binding complex > component eIF3f (2); Protein biosynthesis > translation initiation > Pre-Initiation Complex (PIC) module > eIF3 mRNA-to-PIC binding complex > component eIF3g (4); Protein biosynthesis > translation initiation > Pre-Initiation Complex (PIC) module > eIF3 mRNA-to-PIC binding complex > component eIF3h (3); Protein biosynthesis > translation initiation > Pre-Initiation Complex (PIC) module > eIF3 mRNA-to-PIC binding complex > component eIF3i (2)
